# RNA biosynthesis > transcriptional regulation > bZIP  transcription factor superfamily

Organism: Schrenkiella parvula
Source: MapMan bin assignment (PLAZA 5.0)

RNA biosynthesis > transcriptional regulation > bZIP  transcription factor superfamily > transcription factor (bZIP) (65):
Sp1g04880, Sp1g05580, Sp1g11980, Sp1g17370, Sp1g27810, Sp1g30240, Sp1g32200, Sp1g32720, Sp1g34100, Sp1g36610, Sp2g05020, Sp2g05460, Sp2g05470, Sp2g07650, Sp2g08910, Sp2g14790, Sp2g18200, Sp2g19770, Sp2g20050, Sp2g22110, Sp2g22650, Sp2g24150, Sp2g28950, Sp3g09120, Sp3g17370,
Sp3g29960, Sp3g31180, Sp3g31590, Sp4g00410, Sp4g00420, Sp4g01890, Sp4g04910, Sp4g13850, Sp4g17740, Sp4g18490, Sp4g21260, Sp4g22950, Sp4g23270, Sp4g23400, Sp4g24530, Sp4g28320, Sp5g00990, Sp5g04600, Sp5g05740, Sp5g05900, Sp5g07830, Sp5g10310, Sp5g12320, Sp5g16760, Sp5g30530,
Sp6g00990, Sp6g02550, Sp6g28280, Sp6g35750, Sp6g37990, Sp7g03140, Sp7g31740, Sp7g32380, Sp7g32810, Sp7g33680, Sp7g34390, Sp7g35380, Sp7g36940, SpUn0021_0080, SpUn0042_0040

RNA biosynthesis > transcriptional regulation > bZIP  transcription factor superfamily > transcription factor (DOG) (5):
Sp3g13090, Sp2g10750, Sp1g08610, Sp7g17400, Sp7g17390

RNA biosynthesis > transcriptional regulation > bZIP  transcription factor superfamily > transcription factor (HY5) (4):
Sp2g22110, Sp3g15740, Sp4g04910, Sp6g32300

RNA biosynthesis > transcriptional regulation > bZIP  transcription factor superfamily > TGA transcription factor activity (12):
Sp1g06960, Sp1g19580, Sp2g28310, Sp3g10470, Sp4g23660, Sp5g05440, Sp5g23740, Sp5g33070, Sp6g33370, Sp6g35910, Sp6g35920, Sp6g36020

Identifier: 15.5.4
Parent bin: RNA biosynthesis > transcriptional regulation
Child terms with annotated genes: RNA biosynthesis > transcriptional regulation > bZIP  transcription factor superfamily > transcription factor (bZIP) (65); RNA biosynthesis > transcriptional regulation > bZIP  transcription factor superfamily > transcription factor (DOG) (5); RNA biosynthesis > transcriptional regulation > bZIP  transcription factor superfamily > transcription factor (HY5) (4); RNA biosynthesis > transcriptional regulation > bZIP  transcription factor superfamily > TGA transcription factor activity (12)
